Organism: Salvia bowleyana
Source: MapMan bin assignment (PLAZA 5.0)

Genes assigned to this bin (2):
- SalBow3G1992
- SalBow6G5716

MapMan bin: Photosynthesis > CAM/C4 photosynthesis > phosphoenolpyruvate (PEP) carboxylase activity > PEP carboxylase regulatory kinase (PPCK)
Identifier: 1.4.1.2
Parent bin: Photosynthesis > CAM/C4 photosynthesis > phosphoenolpyruvate (PEP) carboxylase activity
